Organism: Mus musculus (translated from human by orthology)

Regulation collected from pathway and interaction resources:
1. Atf2 (Cyclic AMP-dependent transcription factor ATF-2) induces transcription of [this gene product] [ExTRI, NTNU.Curated, SIGNOR; PMID 24269672]
2. Binding partners, no direction known: Irak1 [HINT, InnateDB; PMID 21903422, 32707033]

Target: Ythdc2
Identifier: B2RR83
Protein name: 3'-5' RNA helicase YTHDC2